EMBL GEMs Agrococcus jejuensis DSM 22002: Cell Envelope Biosynthesis
Organism: Agrococcus jejuensis DSM 22002
103 reactions and 41 genes.
The model file names no subsystems; reactions are grouped by the subsystem or pathway that their identifiers have in BiGG, VMH, KEGG or MetaCyc, so a group may be only a fragment of its pathway.

- Acetoacetyl-ACP + H+ + NADPH <=> (3R)-3-Hydroxyacyl-[acyl-carrier protein] + NADP+ in the cytosol. 3-oxoacyl-[acyl-carrier-protein] reductase (n-C4:0) (EC 1.1.1.100), encoded by WP_092502387.1 or WP_092503537.1 or WP_092504178.1 or WP_092504253.1.
- (3R)-3-Hydroxyacyl-[acyl-carrier protein] => But-2-enoyl-[acyl-carrier protein] + H2O in the cytosol. 3-hydroxyacyl-[acyl-carrier-protein] dehydratase (n-C4:0) (EC 4.2.1.58), no gene assigned.
- But-2-enoyl-[acyl-carrier protein] + H+ + NADH => Butyryl-ACP (n-C4:0ACP) + NAD+ in the cytosol. Enoyl-[acyl-carrier-protein] reductase (NADH) (n-C4:0) (EC 2.3.1.-), no gene assigned.
- Butyryl-ACP (n-C4:0ACP) + H+ + Malonyl-[acyl-carrier protein] => 3-Oxohexanoyl-[acyl-carrier protein] + Acyl carrier protein + CO2 in the cytosol. 3-oxoacyl-[acyl-carrier-protein] synthase (n-C6:0) (EC 2.3.1.86), encoded by WP_092501622.1.
- 3-Oxohexanoyl-[acyl-carrier protein] + H+ + NADPH <=> (R)-3-Hydroxyhexanoyl-[acyl-carrier protein] + NADP+ in the cytosol. 3-oxoacyl-[acyl-carrier-protein] reductase (n-C6:0) (EC 2.3.1.86), encoded by WP_092502387.1 or WP_092503537.1 or WP_092504178.1 or WP_092504253.1.
- (R)-3-Hydroxyhexanoyl-[acyl-carrier protein] => H2O + Trans-Hex-2-enoyl-[acyl-carrier protein] in the cytosol. 3-hydroxyacyl-[acyl-carrier-protein] dehydratase (n-C6:0) (EC 4.2.1.59), no gene assigned.
- H+ + NADH + Trans-Hex-2-enoyl-[acyl-carrier protein] => Hexanoyl-ACP (n-C6:0ACP) + NAD+ in the cytosol. Enoyl-[acyl-carrier-protein] reductase (NADH) (n-C6:0) (EC 2.3.1.-), no gene assigned.
- H+ + Hexanoyl-ACP (n-C6:0ACP) + Malonyl-[acyl-carrier protein] => 3-Oxooctanoyl-[acyl-carrier protein] + Acyl carrier protein + CO2 in the cytosol. 3-oxoacyl-[acyl-carrier-protein] synthase (n-C8:0) (EC 2.3.1.86), encoded by WP_092501622.1.
- 3-Oxooctanoyl-[acyl-carrier protein] + H+ + NADPH <=> (R)-3-Hydroxyoctanoyl-[acyl-carrier protein] + NADP+ in the cytosol. 3-oxoacyl-[acyl-carrier-protein] reductase (n-C8:0) (EC 2.3.1.86), encoded by WP_092502387.1 or WP_092503537.1 or WP_092504178.1 or WP_092504253.1.
- Acyl carrier protein + ATP + Tetradecanoate (n-C14:0) => AMP + Myristoyl-ACP (n-C14:0ACP) + Diphosphate in the cytosol. Acyl-[acyl-carrier-protein] synthetase (n-C14:0) (EC 6.2.1.20), encoded by WP_092505969.1 or WP_092506800.1.
- H+ + Malonyl-[acyl-carrier protein] + Myristoyl-ACP (n-C14:0ACP) => 3-Oxohexadecanoyl-[acyl-carrier protein] + Acyl carrier protein + CO2 in the cytosol. 3-oxoacyl-[acyl-carrier-protein] synthase (n-C16:0) (EC 2.3.1.86), encoded by WP_092501622.1.
- 3-Oxohexadecanoyl-[acyl-carrier protein] + H+ + NADPH <=> R-3-hydroxypalmitoyl-[acyl-carrier protein] + NADP+ in the cytosol. 3-oxoacyl-[acyl-carrier-protein] reductase (n-C16:0) (EC 2.3.1.86), encoded by WP_092502387.1 or WP_092503537.1 or WP_092504178.1 or WP_092504253.1.
- R-3-hydroxypalmitoyl-[acyl-carrier protein] => H2O + Trans-Hexadec-2-enoyl-[acyl-carrier protein] in the cytosol. 3-hydroxyacyl-[acyl-carrier-protein] dehydratase (n-C16:0) (EC 4.2.1.59), no gene assigned.
- H+ + NADH + Trans-Hexadec-2-enoyl-[acyl-carrier protein] => NAD+ + Palmitoyl-ACP (n-C16:0ACP) in the cytosol. Enoyl-[acyl-carrier-protein] reductase (NADH) (n-C16:0) (EC 1.3.1.9), no gene assigned.
- H+ + Malonyl-[acyl-carrier protein] + Palmitoyl-ACP (n-C16:0ACP) => 3-Oxooctadecanoyl-[acyl-carrier protein] + Acyl carrier protein + CO2 in the cytosol. 3-oxoacyl-[acyl-carrier-protein] synthase (n-C18:0) (EC 2.3.1.41), encoded by WP_092501622.1.
- 3-Oxooctadecanoyl-[acyl-carrier protein] + H+ + NADPH <=> (R)-3-Hydroxyoctadecanoyl-[acyl-carrier protein] + NADP+ in the cytosol. 3-oxoacyl-[acyl-carrier-protein] reductase (n-C18:0) (EC 1.1.1.100), encoded by WP_092502387.1 or WP_092503537.1 or WP_092504178.1 or WP_092504253.1.
- (R)-3-Hydroxyoctadecanoyl-[acyl-carrier protein] => H2O + Trans-octadec-2-enoyl-[acyl-carrier protein] in the cytosol. 3-hydroxyacyl-[acyl-carrier-protein] dehydratase (n-C18:0) (EC 4.2.1.61), no gene assigned.
- H+ + NADH + Trans-octadec-2-enoyl-[acyl-carrier protein] => NAD+ + Octadecanoyl-ACP (n-C18:0ACP) in the cytosol. Enoyl-[acyl-carrier-protein] reductase (NADH) (n-C18:0) (EC 1.3.1.9), no gene assigned.
- Acyl carrier protein + ATP + Tetradecenoate (n-C14:1) => AMP + Diphosphate + Cis-tetradec-7-enoyl-[acyl-carrier protein] (n-C14:1) in the cytosol. Acyl-[acyl-carrier-protein] synthetase  (n-C14:1) (EC 6.2.1.20), encoded by WP_092505969.1 or WP_092506800.1.
- H+ + Malonyl-[acyl-carrier protein] + Cis-tetradec-7-enoyl-[acyl-carrier protein] (n-C14:1) => 3-oxo-cis-palm-9-eoyl-[acyl-carrier protein] + Acyl carrier protein + CO2 in the cytosol. 3-oxoacyl-[acyl-carrier-protein] synthase (n-C16:1) (EC 2.3.1.41), encoded by WP_092501622.1.
- 3-oxo-cis-palm-9-eoyl-[acyl-carrier protein] + H+ + NADPH => (R)-3-hydroxy-cis-palm-9-eoyl-[acyl-carrier protein] + NADP+ in the cytosol. 3-oxoacyl-[acyl-carrier-protein] reductase (n-C16:1) (EC 1.1.1.100), encoded by WP_092502387.1 or WP_092503537.1 or WP_092504178.1 or WP_092504253.1.
- (R)-3-hydroxy-cis-palm-9-eoyl-[acyl-carrier protein] => H2O + Trans-3-cis-9-palmitoleoyl-[acyl-carrier protein] in the cytosol. 3-hydroxyacyl-[acyl-carrier-protein] dehydratase (n-C16:1) (EC 4.2.1.61), no gene assigned.
- H+ + NADH + Trans-3-cis-9-palmitoleoyl-[acyl-carrier protein] => Cis-hexadec-9-enoyl-[acyl-carrier protein] (n-C16:1) + NAD+ in the cytosol. Enoyl-[acyl-carrier-protein] reductase (NADH) (n-C16:1) (EC 1.3.1.9), no gene assigned.
- H+ + Cis-hexadec-9-enoyl-[acyl-carrier protein] (n-C16:1) + Malonyl-[acyl-carrier protein] => 3-oxo-cis-vacc-11-enoyl-[acyl-carrier protein] + Acyl carrier protein + CO2 in the cytosol. 3-oxoacyl-[acyl-carrier-protein] synthase (n-C18:1) (EC 2.3.1.179), encoded by WP_092501622.1.
- 3-oxo-cis-vacc-11-enoyl-[acyl-carrier protein] + H+ + NADPH => (R)-3-hydroxy-cis-vacc-11-enoyl-[acyl-carrier protein] + NADP+ in the cytosol. 3-oxoacyl-[acyl-carrier-protein] reductase (n-C18:1) (EC 1.1.1.100), encoded by WP_092502387.1 or WP_092503537.1 or WP_092504178.1 or WP_092504253.1.
- (R)-3-hydroxy-cis-vacc-11-enoyl-[acyl-carrier protein] => H2O + Trans-3-cis-11-vacceoyl-[acyl-carrier protein] in the cytosol. 3-hydroxyacyl-[acyl-carrier-protein] dehydratase (n-C18:1) (EC 4.2.1.61), no gene assigned.
- H+ + NADH + Trans-3-cis-11-vacceoyl-[acyl-carrier protein] => NAD+ + Cis-octadec-11-enoyl-[acyl-carrier protein] (n-C18:1) in the cytosol. Enoyl-[acyl-carrier-protein] reductase (NADH) (n-C18:1) (EC 1.3.1.9), no gene assigned.
- Acyl carrier protein + ATP + Hexadecanoate (n-C16:0) => AMP + Palmitoyl-ACP (n-C16:0ACP) + Diphosphate in the cytosol. Acyl-[acyl-carrier-protein] synthetase  (n-C16:0) (EC 6.2.1.20), encoded by WP_092505969.1 or WP_092506800.1.
- Acyl carrier protein + ATP + Hexadecenoate (n-C16:1) => AMP + Cis-hexadec-9-enoyl-[acyl-carrier protein] (n-C16:1) + Diphosphate in the cytosol. Acyl-[acyl-carrier-protein] synthetase  (n-C16:1), encoded by WP_092505969.1 or WP_092506800.1.
- Acyl carrier protein + ATP + Octadecenoate (n-C18:1) => AMP + Cis-octadec-11-enoyl-[acyl-carrier protein] (n-C18:1) + Diphosphate in the cytosol. Acyl-[acyl-carrier-protein] synthetase  (n-C18:1), encoded by WP_092505969.1 or WP_092506800.1.
- Acyl carrier protein + ATP + Octadecanoate (n-C18:0) => AMP + Octadecanoyl-ACP (n-C18:0ACP) + Diphosphate in the cytosol. Acyl-[acyl-carrier-protein] synthetase  (n-C18:0) (EC 6.2.1.20), encoded by WP_092505969.1 or WP_092506800.1.
- Acyl carrier protein + ATP + Dodecanoate (n-C12:0) => AMP + Dodecanoyl-ACP (n-C12:0ACP) + Diphosphate in the cytosol. Acyl-[acyl-carrier-protein] synthetase  (n-C12:0) (EC 6.2.1.), encoded by WP_092505969.1 or WP_092506800.1.
- Dodecanoyl-ACP (n-C12:0ACP) + H+ + Malonyl-[acyl-carrier protein] => 3-Oxotetradecanoyl-[acyl-carrier protein] + Acyl carrier protein + CO2 in the cytosol. 3-oxoacyl-[acyl-carrier-protein] synthase (n-C14:0) (EC 2.3.1.86), encoded by WP_092501622.1.
- 3-Oxotetradecanoyl-[acyl-carrier protein] + H+ + NADPH <=> (R)-3-Hydroxytetradecanoyl-[acyl-carrier protein] + NADP+ in the cytosol. 3-oxoacyl-[acyl-carrier-protein] reductase (n-C14:0) (EC 2.3.1.86), encoded by WP_092502387.1 or WP_092503537.1 or WP_092504178.1 or WP_092504253.1.
- Acyl carrier protein + ATP + Decanoate (n-C10:0) => AMP + Decanoyl-ACP (n-C10:0ACP) + Diphosphate in the cytosol. Acyl-[acyl-carrier-protein] synthetase  (n-C10:0) (EC 6.2.1.20), encoded by WP_092505969.1 or WP_092506800.1.
- Decanoyl-ACP (n-C10:0ACP) + H+ + Malonyl-[acyl-carrier protein] => 3-Oxododecanoyl-[acyl-carrier protein] + Acyl carrier protein + CO2 in the cytosol. 3-oxoacyl-[acyl-carrier-protein] synthase (n-C12:0) (EC 2.3.1.86), encoded by WP_092501622.1.
- 3-Oxododecanoyl-[acyl-carrier protein] + H+ + NADPH <=> (R)-3-Hydroxydodecanoyl-[acyl-carrier protein] + NADP+ in the cytosol. 3-oxoacyl-[acyl-carrier-protein] reductase (n-C12:0) (EC 2.3.1.86), encoded by WP_092502387.1 or WP_092503537.1 or WP_092504178.1 or WP_092504253.1.
- Acyl carrier protein + ATP + Octanoate (n-C8:0) => AMP + Octanoyl-ACP (n-C8:0ACP) + Diphosphate in the cytosol. Acyl-[acyl-carrier-protein] synthetase  (n-C8:0) (EC 6.2.1.), encoded by WP_092505969.1 or WP_092506800.1.
- H+ + Malonyl-[acyl-carrier protein] + Octanoyl-ACP (n-C8:0ACP) => 3-Oxodecanoyl-[acyl-carrier protein] + Acyl carrier protein + CO2 in the cytosol. 3-oxoacyl-[acyl-carrier-protein] synthase (n-C10:0) (EC 2.3.1.86), encoded by WP_092501622.1.
- 3-Oxodecanoyl-[acyl-carrier protein] + H+ + NADPH <=> (R)-3-Hydroxydecanoyl-[acyl-carrier protein] + NADP+ in the cytosol. 3-oxoacyl-[acyl-carrier-protein] reductase (n-C10:0) (EC 2.3.1.86), encoded by WP_092502387.1 or WP_092503537.1 or WP_092504178.1 or WP_092504253.1.
- (R)-3-Hydroxydecanoyl-[acyl-carrier protein] => H2O + Trans-Dec-2-enoyl-[acyl-carrier protein] in the cytosol. 3-hydroxyacyl-[acyl-carrier-protein] dehydratase (n-C10:0) (EC 4.2.1.59), no gene assigned.
- Trans-Dec-2-enoyl-[acyl-carrier protein] <=> Cis-dec-3-enoyl-[acyl-carrier protein] (n-C10:1) in the cytosol. Trans-2-decenoyl-ACP isomerase, no gene assigned.
- Cis-dec-3-enoyl-[acyl-carrier protein] (n-C10:1) + H+ + Malonyl-[acyl-carrier protein] => 3-oxo-cis-dodec-5-enoyl-[acyl-carrier protein] + Acyl carrier protein + CO2 in the cytosol. 3-oxoacyl-[acyl-carrier-protein] synthase (n-C12:1) (EC 2.3.1.41), encoded by WP_092501622.1.
- 3-oxo-cis-dodec-5-enoyl-[acyl-carrier protein] + H+ + NADPH => (R)-3-hydroxy-cis-dodec-5-enoyl-[acyl-carrier protein] + NADP+ in the cytosol. 3-oxoacyl-[acyl-carrier-protein] reductase (n-C12:1) (EC 1.1.1.100), encoded by WP_092502387.1 or WP_092503537.1 or WP_092504178.1 or WP_092504253.1.
- (R)-3-hydroxy-cis-dodec-5-enoyl-[acyl-carrier protein] => H2O + Trans-3-cis-5-dodecenoyl-[acyl-carrier protein] in the cytosol. 3-hydroxyacyl-[acyl-carrier-protein] dehydratase (n-C12:1) (EC 4.2.1.61), no gene assigned.
- H+ + NADPH + Trans-3-cis-5-dodecenoyl-[acyl-carrier protein] => Cis-dodec-5-enoyl-[acyl-carrier protein] (n-C12:1) + NADP+ in the cytosol. Enoyl-[acyl-carrier-protein] reductase (NADPH) (n-C12:1) (EC 1.3.1.10), no gene assigned.
- Cis-dodec-5-enoyl-[acyl-carrier protein] (n-C12:1) + H+ + Malonyl-[acyl-carrier protein] => 3-oxo-cis-myristol-7-eoyl-[acyl-carrier protein] + Acyl carrier protein + CO2 in the cytosol. 3-oxoacyl-[acyl-carrier-protein] synthase (n-C14:1) (EC 2.3.1.41), encoded by WP_092501622.1.
- 3-oxo-cis-myristol-7-eoyl-[acyl-carrier protein] + H+ + NADPH => (R)-3-hydroxy-cis-myristol-7-eoyl-[acyl-carrier protein] + NADP+ in the cytosol. 3-oxoacyl-[acyl-carrier-protein] reductase (n-C14:1) (EC 1.1.1.100), encoded by WP_092502387.1 or WP_092503537.1 or WP_092504178.1 or WP_092504253.1.
- (R)-3-hydroxy-cis-myristol-7-eoyl-[acyl-carrier protein] => H2O + Trans-3-cis-7-myristoleoyl-[acyl-carrier protein] in the cytosol. 3-hydroxyacyl-[acyl-carrier-protein] dehydratase (n-C14:1) (EC 4.2.1.61), no gene assigned.
- H+ + NADH + Trans-3-cis-7-myristoleoyl-[acyl-carrier protein] => NAD+ + Cis-tetradec-7-enoyl-[acyl-carrier protein] (n-C14:1) in the cytosol. Enoyl-[acyl-carrier-protein] reductase (NADH) (n-C14:1) (EC 1.3.1.9), no gene assigned.
- 2 D-Alanine + ATP <=> ADP + D-Alanyl-D-alanine + H+ + Phosphate in the cytosol. D-alanine-D-alanine ligase (reversible) (EC 6.3.2.4), encoded by WP_092501636.1 or WP_092505805.1.
- D-Alanyl-D-alanine + ATP + UDP-N-acetylmuramoyl-L-alanyl-D-gamma-glutamyl-meso-2,6-diaminopimelate => ADP + H+ + Phosphate + UDP-N-acetylmuramoyl-L-alanyl-D-glutamyl-meso-2,6-diaminopimeloyl-D-alanyl-D-alanine in the cytosol. UDP-N-acetylmuramoyl-L-alanyl-D-glutamyl-meso-2,6-diaminopimeloyl-D-alanyl-D-alanine synthetase (EC 6.3.2.10), encoded by WP_092501823.1.
- Undecaprenyl phosphate + UDP-N-acetylmuramoyl-L-alanyl-D-glutamyl-meso-2,6-diaminopimeloyl-D-alanyl-D-alanine => Undecaprenyl-diphospho-N-acetylmuramoyl-L-alanyl-D-glutamyl-meso-2,6-diaminopimeloyl-D-alanyl-D-alanine + UMP in the cytosol. Phospho-N-acetylmuramoyl-pentapeptide-transferase (meso-2,6-diaminopimelate) (EC 2.7.8.13), encoded by WP_092501821.1.
- UDP-N-acetyl-D-glucosamine + Undecaprenyl-diphospho-N-acetylmuramoyl-L-alanyl-D-glutamyl-meso-2,6-diaminopimeloyl-D-alanyl-D-alanine => H+ + Undecaprenyl-diphospho-N-acetylmuramoyl-(N-acetylglucosamine)-L-ala-D-glu-meso-2,6-diaminopimeloyl-D-ala-D-ala + UDP in the cytosol. UDP-N-acetylglucosamine-N-acetylmuramyl-(pentapeptide)pyrophosphoryl-undecaprenol N-acetylglucosamine transferase (EC 2.4.1.227), encoded by WP_092501815.1.
- ATP [cytosol] + CoA [cytosol] + Decanoate (n-C10:0) [periplasm] + H+ [periplasm] => AMP [cytosol] + Decanoyl-CoA (n-C10:0CoA) [cytosol] + H+ [cytosol] + Diphosphate [cytosol]. Fatty-acid-CoA ligase (decanoate transport via vectoral Co-A coupling), encoded by WP_092501641.1 or WP_092504701.1.
- Decanoyl-CoA (n-C10:0CoA) + H2O => CoA + Decanoate (n-C10:0) + H+ in the cytosol. Fatty-acid-CoA thioesterase (decanoate) (EC 3.1.2.2), encoded by WP_092506980.1.
- ATP [cytosol] + CoA [cytosol] + Dodecanoate (n-C12:0) [periplasm] + H+ [periplasm] => AMP [cytosol] + Dodecanoyl-CoA (n-C12:0CoA) [cytosol] + H+ [cytosol] + Diphosphate [cytosol]. Fatty-acid-CoA ligase (dodecanoate transport via vectoral Co-A coupling), encoded by WP_092501641.1 or WP_092504701.1.
- Dodecanoyl-CoA (n-C12:0CoA) + H2O => CoA + Dodecanoate (n-C12:0) + H+ in the cytosol. Fatty-acid-CoA thioesterase (dodecanoate) (EC 3.1.2.2), encoded by WP_092506980.1.
- ATP [cytosol] + CoA [cytosol] + H+ [periplasm] + Tetradecanoate (n-C14:0) [periplasm] => AMP [cytosol] + H+ [cytosol] + Diphosphate [cytosol] + Tetradecanoyl-CoA (n-C14:0CoA) [cytosol]. Fatty-acid-CoA ligase (tetradecanoate transport via vectoral Co-A coupling), encoded by WP_092501641.1 or WP_092504701.1.
- H2O + Tetradecanoyl-CoA (n-C14:0CoA) => CoA + H+ + Tetradecanoate (n-C14:0) in the cytosol. Fatty-acid-CoA thioesterase (tetradecanoate) (EC 3.1.2.2), encoded by WP_092506980.1.
- ATP [cytosol] + CoA [cytosol] + H+ [periplasm] + Tetradecenoate (n-C14:1) [periplasm] => AMP [cytosol] + H+ [cytosol] + Diphosphate [cytosol] + Tetradecenoyl-CoA (n-C14:1CoA) [cytosol]. Fatty-acid-CoA ligase (tetradecenoate transport via vectoral Co-A coupling), encoded by WP_092501641.1 or WP_092504701.1.
- H2O + Tetradecenoyl-CoA (n-C14:1CoA) => CoA + H+ + Tetradecenoate (n-C14:1) in the cytosol. Fatty-acid-CoA thioesterase (tetradecenoate), encoded by WP_092506980.1.
- ATP [cytosol] + CoA [cytosol] + H+ [periplasm] + Hexadecanoate (n-C16:0) [periplasm] => AMP [cytosol] + H+ [cytosol] + Palmitoyl-CoA (n-C16:0CoA) [cytosol] + Diphosphate [cytosol]. Fatty-acid-CoA ligase (hexadecanoate transport via vectoral Co-A coupling), encoded by WP_092501641.1 or WP_092504701.1.
- H2O + Palmitoyl-CoA (n-C16:0CoA) => CoA + H+ + Hexadecanoate (n-C16:0) in the cytosol. Fatty-acid-CoA thioesterase (hexadecanoate) (EC 3.1.2.22), encoded by WP_092506980.1.
- ATP [cytosol] + CoA [cytosol] + H+ [periplasm] + Hexadecenoate (n-C16:1) [periplasm] => AMP [cytosol] + H+ [cytosol] + Hexadecenoyl-CoA (n-C16:1CoA) [cytosol] + Diphosphate [cytosol]. Fatty-acid-CoA ligase (hexadecenoate transport via vectoral Co-A coupling), encoded by WP_092501641.1 or WP_092504701.1.
- H2O + Hexadecenoyl-CoA (n-C16:1CoA) => CoA + H+ + Hexadecenoate (n-C16:1) in the cytosol. Fatty-acid-CoA thioesterase (hexadecenoate), encoded by WP_092506980.1.
- ATP [cytosol] + CoA [cytosol] + H+ [periplasm] + Octadecanoate (n-C18:0) [periplasm] => AMP [cytosol] + H+ [cytosol] + Diphosphate [cytosol] + Stearoyl-CoA (n-C18:0CoA) [cytosol]. Fatty-acid-CoA ligase (octadecanoate transport via vectoral Co-A coupling), encoded by WP_092501641.1 or WP_092504701.1.
- H2O + Stearoyl-CoA (n-C18:0CoA) => CoA + H+ + Octadecanoate (n-C18:0) in the cytosol. Fatty-acid-CoA thioesterase (octadecanoate) (EC 3.1.2.2), encoded by WP_092506980.1.
- ATP [cytosol] + CoA [cytosol] + H+ [periplasm] + Octadecenoate (n-C18:1) [periplasm] => AMP [cytosol] + H+ [cytosol] + Octadecenoyl-CoA (n-C18:1CoA) [cytosol] + Diphosphate [cytosol]. Fatty-acid-CoA ligase (octadecenoate transport via vectoral Co-A coupling), encoded by WP_092501641.1 or WP_092504701.1.
- H2O + Octadecenoyl-CoA (n-C18:1CoA) => CoA + H+ + Octadecenoate (n-C18:1) in the cytosol. Fatty-acid-CoA thioesterase (octadecenoate), encoded by WP_092506980.1.
- ATP [cytosol] + CoA [cytosol] + H+ [periplasm] + Hexanoate (n-C6:0) [periplasm] => AMP [cytosol] + H+ [cytosol] + Hexanoyl-CoA (n-C6:0CoA) [cytosol] + Diphosphate [cytosol]. Fatty-acid-CoA ligase (hexanoate transport via vectoral Co-A coupling), encoded by WP_092501641.1 or WP_092504701.1.
- H2O + Hexanoyl-CoA (n-C6:0CoA) => CoA + H+ + Hexanoate (n-C6:0) in the cytosol. Fatty-acid-CoA thioesterase (hexanoate), encoded by WP_092506980.1.
- ATP [cytosol] + CoA [cytosol] + H+ [periplasm] + Octanoate (n-C8:0) [periplasm] => AMP [cytosol] + H+ [cytosol] + Octanoyl-CoA (n-C8:0CoA) [cytosol] + Diphosphate [cytosol]. Fatty-acid-CoA ligase (octanoate transport via vectoral Co-A coupling), encoded by WP_092501641.1 or WP_092504701.1.
- H2O + Octanoyl-CoA (n-C8:0CoA) => CoA + H+ + Octanoate (n-C8:0) in the cytosol. Fatty-acid-CoA thioesterase (octanoate), encoded by WP_092506980.1.
- Acetyl-CoA + D-Glucosamine 1-phosphate => N-Acetyl-D-glucosamine 1-phosphate + CoA + H+ in the cytosol. Glucosamine-1-phosphate N-acetyltransferase (EC 2.3.1.157), encoded by WP_092505494.1.
- N-Acetyl-D-glucosamine 1-phosphate + H+ + UTP => Diphosphate + UDP-N-acetyl-D-glucosamine in the cytosol. UDP-N-acetylglucosamine diphosphorylase (EC 2.7.7.23), encoded by WP_092505494.1.
- Phosphoenolpyruvate + UDP-N-acetyl-D-glucosamine => Phosphate + UDP-N-acetyl-3-O-(1-carboxyvinyl)-D-glucosamine in the cytosol. UDP-N-acetylglucosamine 1-carboxyvinyltransferase (EC 2.5.1.7), encoded by WP_092506946.1.
- H+ + NADPH + UDP-N-acetyl-3-O-(1-carboxyvinyl)-D-glucosamine => NADP+ + UDP-N-acetylmuramate in the cytosol. UDP-N-acetylenolpyruvoylglucosamine reductase (EC 1.3.1.98), encoded by WP_092505104.1.
- L-Alanine + ATP + UDP-N-acetylmuramate => ADP + H+ + Phosphate + UDP-N-acetylmuramoyl-L-alanine in the cytosol. UDP-N-acetylmuramoyl-L-alanine synthetase (EC 6.3.2.8), encoded by WP_092501813.1.
- ATP + D-Glutamate + UDP-N-acetylmuramoyl-L-alanine => ADP + H+ + Phosphate + UDP-N-acetylmuramoyl-L-alanyl-D-glutamate in the cytosol. UDP-N-acetylmuramoyl-L-alanyl-D-glutamate synthetase (EC 6.3.2.9), encoded by WP_092501819.1.
- Meso-2,6-Diaminoheptanedioate + ATP + UDP-N-acetylmuramoyl-L-alanyl-D-glutamate => ADP + H+ + Phosphate + UDP-N-acetylmuramoyl-L-alanyl-D-gamma-glutamyl-meso-2,6-diaminopimelate in the cytosol. UDP-N-acetylmuramoyl-L-alanyl-D-glutamyl-meso-2,6-diaminopimelate synthetase (EC 6.3.2.13), encoded by WP_092501825.1 or WP_092505765.1.
- CTP + D-Glucose 1-phosphate + H+ <=> Diphosphate + CDP-glucose in the cytosol. Alpha-D-glucose cytidylyltransferase (EC 2.7.7.33), no gene assigned.
- CDP-glucose => H2O + CDP-4-dehydro-6-deoxy-D-glucose in the cytosol. CDP glucose 4 6 dehydratase (EC 4.2.1.45), no gene assigned.
- H+ + NADH + CDP-4-dehydro-6-deoxy-D-glucose => H2O + NAD+ + CDP-4-dehydro-3-6-dideoxy-D-glucose in the cytosol. CDP 4 dehydro 6 deoxyglucose reductase, no gene assigned.
- H+ + NADH + CDP-4-dehydro-3-6-dideoxy-D-glucose => NAD+ + CDP-abequose in the cytosol. CDP abequose synthase, no gene assigned.
- DTTP + D-Glucose 1-phosphate + H+ => DTDPglucose + Diphosphate in the cytosol. Glucose-1-phosphate thymidylyltransferase (EC 2.7.7.24), encoded by WP_092505440.1 or WP_092506034.1.
- DTDPglucose => DTDP-4-dehydro-6-deoxy-D-glucose + H2O in the cytosol. DTDPglucose 4,6-dehydratase (EC 4.2.1.46), encoded by WP_092505434.1 or WP_092506908.1 or WP_092506959.1.
- DTDP-4-dehydro-6-deoxy-D-glucose => DTDP-4-dehydro-6-deoxy-L-mannose in the cytosol. DTDP-4-dehydrorhamnose 3,5-epimerase (EC 5.1.3.13), encoded by WP_092503047.1.
- DTDP-4-dehydro-6-deoxy-L-mannose + H+ + NADPH => DTDP-L-rhamnose + NADP+ in the cytosol. DTDP-4-dehydrorhamnose reductase (EC 1.1.1.133), encoded by WP_092505432.1.
- D-Glucose 1-phosphate + H+ + UTP => Diphosphate + UDPglucose in the cytosol. UTP-glucose-1-phosphate uridylyltransferase (irreversible) (EC 2.7.7.9), encoded by WP_092502569.1.
- H2O + 2 NAD+ + UDPglucose => 3 H+ + 2 NADH + UDP-D-glucuronate in the cytosol. UDPglucose 6-dehydrogenase (EC 1.1.1.22), encoded by WP_092505419.1.
- D-Fructose 6-phosphate + L-Glutamine => D-Glucosamine 6-phosphate + L-Glutamate in the cytosol. Glutamine-fructose-6-phosphate transaminase (EC 2.6.1.16), encoded by WP_092502935.1 or WP_092503496.1 or WP_092503787.1.
- D-Glucosamine 1-phosphate <=> D-Glucosamine 6-phosphate in the cytosol. Phosphoglucosamine mutase (EC 5.4.2.10), encoded by WP_092504801.1.
- D-Glutamate <=> L-Glutamate in the cytosol. Glutamate racemase (EC 5.1.1.3), encoded by WP_092506043.1.
- GDP + H+ + D-Mannose 1-phosphate => GDP-D-mannose + Phosphate in the cytosol. Mannose-1-phosphate guanylyltransferase (GDP) (EC 2.7.7.22), encoded by WP_092505305.1.
- H2O + 1D-myo-Inositol 1-phosphate => Myo-Inositol + Phosphate in the cytosol. Myo-inositol 1-phosphatase (EC 3.1.3.25), encoded by WP_092503573.1 or WP_092506121.1.
- 2 Undecaprenyl-diphospho-N-acetylmuramoyl-(N-acetylglucosamine)-L-ala-D-glu-meso-2,6-diaminopimeloyl-D-ala-D-ala => 2 H+ + Two linked disacharide pentapeptide murein units (uncrosslinked, middle of chain) + 2 Undecaprenyl diphosphate in the extracellular space. Murein polymerizing transglycosylase, encoded by WP_092505213.1.
- Two linked disacharide pentapeptide murein units (uncrosslinked, middle of chain) => D-Alanine + Two disacharide linked murein units, pentapeptide crosslinked tetrapeptide (A2pm->D-ala) (middle of chain) in the extracellular space. Murein crosslinking transpeptidase 1A:(A2pm->D-ala) (periplasm), encoded by WP_092505213.1.
- Two linked disacharide pentapeptide murein units (uncrosslinked, middle of chain) => D-Alanyl-D-alanine + Two disacharide linked murein units, pentapeptide corsslinked tripeptide (A2pm->A2pm) (middle of chain) in the extracellular space. Murein crosslinking transpeptidase 1B:(A2pm->A2pm) (periplasm), encoded by WP_092505213.1.
- Two linked disacharide pentapeptide murein units (uncrosslinked, middle of chain) + Undecaprenyl-diphospho-N-acetylmuramoyl-(N-acetylglucosamine)-L-ala-D-glu-meso-2,6-diaminopimeloyl-D-ala-D-ala => H+ + Three linked disacharide pentapeptide murein units (uncrosslinked, middle of chain) + Undecaprenyl diphosphate in the extracellular space. Murein polymerizing transglycosylase 2 (three linked units), encoded by WP_092505213.1.
- Three linked disacharide pentapeptide murein units (uncrosslinked, middle of chain) => 2 D-Alanine + Three disacharide linked murein units (pentapeptide crosslinked tetrapeptide (A2pm->D-ala) tetrapeptide corsslinked tetrapeptide (A2pm->D-ala)) (middle of chain) in the extracellular space. Murein crosslinking transpeptidase 1A:(A2pm->D-ala) (periplasm), encoded by WP_092505213.1.
- Acetyl-CoA + Undecaprenyl diphosphate galactose-rhamnose-mannose-abequose => CoA + Undecaprenyl diphosphate galactose-rhamnose-mannose-abequose-acetyl in the cytosol. O-antigen Acetyl-Transferase, no gene assigned.
- H2O + Undecaprenyl diphosphate => H+ + Phosphate + Undecaprenyl phosphate in the cytosol. Undecaprenyl-diphosphatase, encoded by WP_092506635.1.